16bestgem Desmarestia herbacea MALE: L-selenocysteine biosynthesis II (archaea and eukaryotes)
Organism: Desmarestia herbacea
4 reactions and 12 genes.

reaction | equation | compartment | EC | gene rule | PMID
2.7.9.3-RXN: ATP:selenide, water phosphotransferase | H2O + selenide + ATP -> selenophosphate + phosphate + AMP | cytosol | - | (D_herbacea_M_contig18_4232_1 and D_herbacea_M_contig132_2065_1) or (D_herbacea_M_contig170_3879_1) | -
RXN-10039: MMPSepSecS | an O-phospho-L-seryl-[tRNASec] + selenophosphate + H2O -> an L-selenocysteinyl-[tRNAsec] + 2 phosphate | cytosol | - | D_herbacea_M_contig133_2128_1 | -
RXN0-2161 | a tRNAsec + ATP + L-serine -> an L-seryl-[tRNAsec] + diphosphate + AMP | cytosol | - | (D_herbacea_M_contig591_13153_1) or (D_herbacea_M_contig168_3693_1) or (D_herbacea_M_contig157_3182_1) or (D_herbacea_M_contig17_3813_1) or (D_herbacea_M_contig170_3877_1) or (D_herbacea_M_contig268_7244_1) or (D_herbacea_M_contig17_3813_1 and D_herbacea_M_contig591_13153_1) or (D_herbacea_M_contig116_1309_1) | -
RXN-10038: ATP:L-seryl-tRNASec O-phosphotransferase | an L-seryl-[tRNAsec] + ATP <-> an O-phospho-L-seryl-[tRNASec] + ADP + H+ | cytosol | - | D_herbacea_M_contig224_6021_1 | -

Genes: D_herbacea_M_contig18_4232_1, D_herbacea_M_contig132_2065_1, D_herbacea_M_contig170_3879_1, D_herbacea_M_contig224_6021_1, D_herbacea_M_contig133_2128_1, D_herbacea_M_contig591_13153_1, D_herbacea_M_contig168_3693_1, D_herbacea_M_contig157_3182_1, D_herbacea_M_contig17_3813_1, D_herbacea_M_contig170_3877_1, D_herbacea_M_contig268_7244_1, D_herbacea_M_contig116_1309_1